One subsystem of AGORA2 Enterococcus dispar ATCC 51266, a genome-scale metabolic model of Enterococcus dispar ATCC 51266, version 2.01: 4 reactions and 4 genes.

1. Adenine Phosphoribosyltransferase, EC 2.4.2.7, 2.4.2.8
   Adenine + 5-Phospho-alpha-D-ribose 1-diphosphate => AMP + Diphosphate  (cytosol)
   Genes: g.29867.CDS.259

2. Guanine Phosphoribosyltransferase, EC 2.4.2.22, 2.4.2.7, 2.4.2.8
   Guanine + 5-Phospho-alpha-D-ribose 1-diphosphate => GMP + Diphosphate  (cytosol)
   Genes: g.29867.CDS.1315

3. Hypoxanthine Phosphoribosyltransferase (Hypoxanthine), EC 2.4.2.8
   Hypoxanthine + 5-Phospho-alpha-D-ribose 1-diphosphate => IMP + Diphosphate  (cytosol)
   Genes: g.29867.CDS.1315

4. uracil phosphoribosyltransferase, EC 2.4.2.9
   5-Phospho-alpha-D-ribose 1-diphosphate + uracil => Diphosphate + UMP  (cytosol)
   Genes: (g.29867.CDS.2008 or g.29867.CDS.363) and g.29867.CDS.363

Genes: g.29867.CDS.259, g.29867.CDS.1315, g.29867.CDS.2008, g.29867.CDS.363

Subsystem: Nucleotide salvage pathway